A KEGG organism pathway
Organism: Micromonospora craniellae (Prokaryotes > Bacteria > Actinomycetota > Micromonospora)
Derived from the reference map by orthology, which does not show that the pathway is active here.

Interactions and regulation (reference wiring, genes placed by orthology)
- Key: -> activation, -| inhibition, => induced expression, =| repressed expression, --- binding, -+- dissociation, ..> indirect effect, -/- lost interaction, ... state change.
- ID554_05590 [iscS]/ID554_23475 [iscS] -> ID554_04265 [TST] group (ID554_04265 [TST], ID554_13970 [TST], ID554_17940 [TST], ID554_24740 [TST])
- ID554_05590 [iscS]/ID554_23475 [iscS] -> ID554_23470 [tusA]
- ID554_06145 [moaD]/ID554_13520 [moaD]/ID554_28270 [moaD] --- moeZ
- ID554_06145 [moaD]/ID554_13520 [moaD]/ID554_28270 [moaD] -> ID554_13560 [MOCS2B]
- ID554_05590 [iscS]/ID554_23475 [iscS] -> moeZ

Genes
- ID554_05590: cysteine desulfurase [K04487; EC 2.8.1.7]
- ID554_23475: aminotransferase class V-fold PLP-dependent enzyme [K04487; EC 2.8.1.7]
- ID554_04265: sulfurtransferase [K01011; EC 2.8.1.1, 2.8.1.2]
- ID554_13970: sulfurtransferase [K01011; EC 2.8.1.1, 2.8.1.2]
- ID554_17940: sulfurtransferase [K01011; EC 2.8.1.1, 2.8.1.2]
- ID554_24740: sulfurtransferase [K01011; EC 2.8.1.1, 2.8.1.2]
- ID554_23470: sulfurtransferase TusA family protein [K04085; EC 2.8.1.-]
- mnmA (ID554_05585): tRNA 2-thiouridine(34) synthase MnmA [K00566; EC 2.8.1.13]
- ID554_13560: molybdenum cofactor biosynthesis protein MoaE [K03635; EC 2.8.1.12]
- moaA (ID554_13515): GTP 3',8-cyclase MoaA [K03639; EC 4.1.99.22]
- ID554_06145: MoaD family protein [K03636]
- ID554_13520: MoaD/ThiS family protein [K03636]
- ID554_28270: MoaD/ThiS family protein [K03636]
- moeZ (ID554_18685): adenylyltransferase/sulfurtransferase MoeZ [K21147; EC 2.7.7.80, 2.7.7.-, 2.8.1.11, 2.8.1.-]
- moaC (ID554_13575): cyclic pyranopterin monophosphate synthase MoaC [K03637; EC 4.6.1.17]
- thiS (ID554_19290): sulfur carrier protein ThiS [K03154]
- ID554_06140: pyridoxal-phosphate dependent enzyme [K21148; EC 2.5.1.113]
- ID554_06150: M67 family metallopeptidase [K21140; EC 3.13.1.6]

Name of this pathway: Sulfur relay system - Micromonospora craniellae
KEGG pathway mcra04122
Class: Genetic Information Processing > Folding, sorting and degradation

Ubiquitin and ubiquitin-like proteins (Ubls) are signalling messengers that control many cellular functions, such as cell proliferation, apoptosis, and DNA repair. It is suggested that Ub-protein modification evolved from prokaryotic sulfurtransfer systems. Molybdenum cofactor (Moco) and thiamin are sulfur-containing cofactors whose biosynthesis includes a key sulfur transfer step that uses unique sulfur carrier proteins, MoaD and ThiS. Ubiquitin, MoaD, and ThiS are all structurally related proteins whose C-termini are activated through adenylation by homologous E1-like enzymes. s2T biosynthesis may share similar chemistry with Moco and thiamin synthesis. In Saccharomyces cerevisiae, Urm1 and Uba4 function as part of a ubl protein conjugation system, though they have sequence homology to bacterial sulfur-transfer enzymes and the ability to function in sulfur transfer.
